MapMan bin: RNA processing > pre-mRNA splicing > spliceosome assembly and disassembly > RNA helicase activities > RNA helicase (Sub2)
Species: Cucumis sativus L.
Database: MapMan bin assignment (PLAZA 5.0)
Identifier: 16.2.7.1.1
Parent bin: RNA processing > pre-mRNA splicing > spliceosome assembly and disassembly > RNA helicase activities

Genes assigned to this bin (1):
- CsaV3_2G032030
